One subsystem of EMBL GEMs Nitrobacter vulgaris Ab1, a genome-scale metabolic model of Nitrobacter vulgaris Ab1: 5 reactions and 7 genes.
The model file names no subsystems; reactions are grouped by the subsystem or pathway that their identifiers have in BiGG, VMH, KEGG or MetaCyc, so a group may be only a fragment of its pathway.

- L-Alanine <-> D-Alanine in the cytosol. Alanine racemase (EC 5.1.1.1), encoded by WP_079447099.1.
- 2-Oxoglutarate + L-Alanine <-> L-Glutamate + Pyruvate in the cytosol. L-alanine transaminase (EC 2.6.1.2), encoded by WP_079446791.1.
- 2-Oxoglutarate + L-Aspartate <-> L-Glutamate + Oxaloacetate in the cytosol. Aspartate transaminase (EC 2.6.1.1), encoded by WP_079445918.1 or WP_079446875.1 or WP_087881129.1.
- L-Aspartate + ATP + L-Glutamine + H2O -> AMP + L-Asparagine + L-Glutamate + H+ + Diphosphate in the cytosol. Asparagine synthase (glutamine-hydrolysing) (EC 6.3.5.4), encoded by WP_079447736.1.
- L-Aspartate + H2O + O2 -> Hydrogen peroxide + Ammonium + Oxaloacetate in the cytosol. L-aspartate oxidase (EC 1.4.3.2), encoded by WP_079447476.1.

Subsystem: Alanine and Aspartate Metabolism